Pyridoxal 5'-phosphate salvage in Brachybacterium endophyticum

Class: Cofactor metabolism. Proteins placed by automatic annotation (unreviewed entries).

Sub-pathway: pyridoxal 5'-phosphate from pyridoxine 5'-phosphate
Step 1 of 1: pyridoxal 5'-phosphate synthase (EC 1.4.3.5). Genes: pdxH (DEO23_01250, A0A2U2RN84)
  pyridoxine 5'-phosphate + O2 = pyridoxal 5'-phosphate + H2O2 [RHEA:15149]
  pyridoxamine 5'-phosphate + O2 + H2O = pyridoxal 5'-phosphate + H2O2 + NH4(+) [RHEA:15817]
